A KEGG organism pathway
Organism: Patella vulgata (common limpet) (Eukaryotes > Animals > other Protostomes > Mollusks)
Projected from a reference pathway through KEGG orthologs, so not all of it need apply to this organism.
Only part of this genome's gene assignments is listed here.

Reactions:
Malonyl-[acp] methyl ester => 3-Ketoglutaryl-[acp] methyl ester. Malonyl-[acp] methyl ester + Malonyl-[acyl-carrier protein] <=> 3-Ketoglutaryl-[acp] methyl ester + CO2 + Acyl-carrier protein (R10115, EC 2.3.1.179). Catalysed by 3-oxoacyl-[acyl-carrier-protein] synthase II: 126824664.
Glutaryl-[acp] methyl ester => 3-Ketopimeloyl-[acp] methyl ester. Glutaryl-[acp] methyl ester + Malonyl-[acyl-carrier protein] <=> 3-Ketopimeloyl-[acp] methyl ester + CO2 + Acyl-carrier protein (R10119, EC 2.3.1.179). Catalysed by 3-oxoacyl-[acyl-carrier-protein] synthase II: 126824664.
Biotin => Biotinyl-5'-AMP. ATP + Biotin <=> Diphosphate + Biotinyl-5'-AMP (R01074, EC 6.3.4.10, 6.3.4.11, 6.3.4.15, 6.3.4.9). Catalysed by biotin---protein ligase: 126820301.
Biotinyl-5'-AMP => Holo-[carboxylase]. Biotinyl-5'-AMP + Apo-[carboxylase] <=> AMP + Holo-[carboxylase] (R05145, EC 6.3.4.10, 6.3.4.11, 6.3.4.15, 6.3.4.9). Catalysed by biotin---protein ligase: 126820301.

The pathway described above: Biotin metabolism - Patella vulgata (common limpet)
KEGG pathway pvul00780
Class: Metabolism > Metabolism of cofactors and vitamins
